Organism: Chara braunii
Source: MapMan bin assignment (PLAZA 5.0)

Genes assigned to this bin (1):
- CBR_g23086

MapMan bin: Protein biosynthesis > organelle machinery > translation elongation > elongation factor (EF-Tu)
Identifier: 17.7.4.1
Parent bin: Protein biosynthesis > organelle machinery > translation elongation
